Organism: Auxenochlorella protothecoides. Proteins placed by automatic annotation (unreviewed entries).

Member: trehalose-phosphatase (EC 3.1.3.12). Genes: F751_4981 (A0A087SMG6)
  alpha,alpha-trehalose 6-phosphate + H2O = alpha,alpha-trehalose + phosphate [RHEA:23420]

Pathway: trehalose biosynthesis (glycan biosynthesis) in Auxenochlorella protothecoides.
